# Medtr7g083700 targets

Organism: Medicago truncatula
Source: PlantRegMap
Method: promoter motif matches that lie in conserved elements or pass the FunTFBS conservation filter

Targets with a functional binding site (FunTFBS) (70):
Medtr0211s0080, Medtr1g012040, Medtr1g012860, Medtr1g012870, Medtr1g015480, Medtr1g061220, Medtr1g072610, Medtr1g073640, Medtr1g078420, Medtr1g083240, Medtr1g092920, Medtr2g017590, Medtr2g019510, Medtr2g021210, Medtr2g043210, Medtr2g065530, Medtr2g066020, Medtr2g084080, Medtr2g084200, Medtr2g099740, Medtr2g104890, Medtr2g438540, Medtr3g033690, Medtr3g068025, Medtr3g072810,
Medtr3g092510, Medtr3g094650, Medtr3g100500, Medtr3g114120, Medtr3g116850, Medtr3g463720, Medtr4g011250, Medtr4g020530, Medtr4g026995, Medtr4g033205, Medtr4g035850, Medtr4g052090, Medtr4g082590, Medtr4g089110, Medtr4g100820, Medtr4g101740, Medtr4g116890, Medtr4g119030, Medtr4g128670, Medtr4g131760, Medtr5g010250, Medtr5g014470, Medtr5g052160, Medtr5g068940, Medtr5g073000,
Medtr5g077430, Medtr5g081960, Medtr6g014185, Medtr6g023630, Medtr6g053600, Medtr6g059755, Medtr6g070950, Medtr6g086575, Medtr6g089155, Medtr7g035075, Medtr7g058770, Medtr7g059285, Medtr7g066780, Medtr7g086860, Medtr7g096970, Medtr8g024600, Medtr8g045360, Medtr8g062800, Medtr8g069790, Medtr8g469790

Targets with a motif in a conserved element (198):
Medtr0002s1180 Medtr0021s0130 Medtr0030s0150 Medtr0047s0160 Medtr0076s0020 Medtr0089s0130 Medtr0212s0020 Medtr0554s0020 Medtr1g008250 Medtr1g008630 Medtr1g014670 Medtr1g017920 Medtr1g018970 Medtr1g022365 Medtr1g023975 Medtr1g026075 Medtr1g033440 Medtr1g039030 Medtr1g047610 Medtr1g054865 Medtr1g063310 Medtr1g064770 Medtr1g069605 Medtr1g069725 Medtr1g071460
Medtr1g072530 Medtr1g072600 Medtr1g074230 Medtr1g076430 Medtr1g082670 Medtr1g084990 Medtr1g093240 Medtr1g094115 Medtr1g096530 Medtr1g097220 Medtr1g102620 Medtr1g104513 Medtr1g111300 Medtr1g112270 Medtr1g112680 Medtr2g006730 Medtr2g016030 Medtr2g016680 Medtr2g022280 Medtr2g024090 Medtr2g024240 Medtr2g026565 Medtr2g032150 Medtr2g047130 Medtr2g067310
Medtr2g067350 Medtr2g079320 Medtr2g082660 Medtr2g084090 Medtr2g084110 Medtr2g084855 Medtr2g090255 Medtr2g090725 Medtr2g460790 Medtr3g008640 Medtr3g008720 Medtr3g023410 Medtr3g058930 Medtr3g067270 Medtr3g067437 Medtr3g071670 Medtr3g071680 Medtr3g082180 Medtr3g084780 Medtr3g089540 Medtr3g090110 Medtr3g094690 Medtr3g097370 Medtr3g105320 Medtr3g108290
Medtr3g109900 Medtr3g111950 Medtr3g112530 Medtr3g113210 Medtr3g116520 Medtr3g117650 Medtr3g408360 Medtr3g435150 Medtr3g466430 Medtr3g467750 Medtr4g005310 Medtr4g008170 Medtr4g016120 Medtr4g026350 Medtr4g036555 Medtr4g051290 Medtr4g052400 Medtr4g058600 Medtr4g058990 Medtr4g065850 Medtr4g068920 Medtr4g076660 Medtr4g079585 Medtr4g080750 Medtr4g083383
Medtr4g088340 Medtr4g092850 Medtr4g101270 Medtr4g109340 Medtr4g119040 Medtr4g119050 Medtr4g124340 Medtr4g128400 Medtr4g129510 Medtr4g129780 Medtr4g131720 Medtr5g007180 Medtr5g012400 Medtr5g013440 Medtr5g013690 Medtr5g022310 Medtr5g030910 Medtr5g030975 Medtr5g031440 Medtr5g038410 Medtr5g039510 Medtr5g041700 Medtr5g043920 Medtr5g044710 Medtr5g057340
Medtr5g057715 Medtr5g076270 Medtr5g076280 Medtr5g078975 Medtr5g082840 Medtr5g086260 Medtr5g087450 Medtr5g087580 Medtr5g090830 Medtr5g093840 Medtr5g096940 Medtr5g097410 Medtr5g098780 Medtr6g007110 Medtr6g009030 Medtr6g009150 Medtr6g016985 Medtr6g034880 Medtr6g036620 Medtr6g046375 Medtr6g052300 Medtr6g060160 Medtr6g060178 Medtr6g061790 Medtr6g061795
Medtr6g071190 Medtr6g072867 Medtr6g086260 Medtr6g087700 Medtr6g088365 Medtr6g088605 Medtr6g088615 Medtr6g089530 Medtr6g486230 Medtr7g014980 Medtr7g021750 Medtr7g032110 Medtr7g034105 Medtr7g051100 Medtr7g051460 Medtr7g052820 Medtr7g064820 Medtr7g073980 Medtr7g083270 Medtr7g083610 Medtr7g086180 Medtr7g086785 Medtr7g086820 Medtr7g090150 Medtr7g090290
Medtr7g091370 Medtr7g101160 Medtr7g115030 Medtr7g117600 Medtr7g406880 Medtr8g009810 Medtr8g021350 Medtr8g026960 Medtr8g038320 Medtr8g038620 Medtr8g042500 Medtr8g064720 Medtr8g069755 Medtr8g075100 Medtr8g075550 Medtr8g087750 Medtr8g087870 Medtr8g089210 Medtr8g094190 Medtr8g096730 Medtr8g099180 Medtr8g100090 Medtr8g470940
